MapMan bin: Solute transport > channels > mechanosensitive cation channel (MCA)
Species: Oryza sativa ssp. indica
Database: MapMan bin assignment (PLAZA 5.0)
Identifier: 24.3.6
Parent bin: Solute transport > channels

Genes assigned to this bin (1):
- OsR498G0305254100.01
